Organism: Cannabis sativa
Source: PlantRegMap (part 2 of 3)
Method: promoter scan with the factor's binding motif, no further support

Genes with the motif in their promoter, continued:
PK08529.1_2, PK08529.2, PK08529.2_2, PK08538.1, PK08554.1, PK08559.2, PK08576.2, PK08579.1, PK08591.1, PK08605.1_4, PK08613.1, PK08629.1_2, PK08635.1_2, PK08635.1_3, PK08635.1_4, PK08637.1, PK08645.1_2, PK08654.1_4, PK08656.1, PK08656.1_2, PK08671.1, PK08671.2, PK08681.4, PK08691.1_4, PK08693.1,
PK08695.2, PK08710.1, PK08728.1, PK08737.1_3, PK08737.1_4, PK08737.2, PK08737.2_2, PK08737.2_3, PK08741.1_8, PK08744.1, PK08744.1_2, PK08756.1_2, PK08768.1, PK08774.2_2, PK08779.1, PK08801.1_3, PK08805.1, PK08805.1_2, PK08811.1, PK08811.2, PK08813.1_2, PK08814.1_2, PK08827.1, PK08855.1_2, PK08862.1_2,
PK08862.1_3, PK08883.1_2, PK08885.1_3, PK08896.1, PK08896.1_2, PK08897.1, PK08897.1_2, PK08901.1, PK08904.1, PK08910.1_2, PK08910.1_3, PK08911.1, PK08911.1_2, PK08911.2, PK08932.1, PK08932.1_2, PK08934.1, PK08935.3, PK08935.3_2, PK08935.4, PK08937.1_2, PK08940.1, PK08950.1_3, PK08950.1_7, PK08968.1,
PK08974.3, PK08980.1_2, PK08980.2_2, PK08984.1, PK08986.1, PK08992.1, PK08993.3, PK08994.1, PK09004.1, PK09004.2, PK09006.1, PK09017.1, PK09043.1, PK09043.1_2, PK09051.1_4, PK09052.1, PK09066.1_4, PK09067.1, PK09067.1_2, PK09072.1, PK09072.1_2, PK09074.2, PK09093.3_2, PK09093.4, PK09107.1,
PK09107.2, PK09114.1, PK09114.1_2, PK09133.1_2, PK09153.1_3, PK09166.1_3, PK09170.1, PK09171.1, PK09171.2, PK09178.1_4, PK09178.1_5, PK09178.2, PK09178.2_2, PK09182.1, PK09182.1_2, PK09187.1, PK09189.1, PK09191.1, PK09192.1, PK09193.1, PK09196.1, PK09196.1_2, PK09209.1, PK09212.1_3, PK09215.1_3,
PK09224.1, PK09226.1, PK09228.2_2, PK09231.1, PK09237.1, PK09238.1, PK09240.1_4, PK09240.1_7, PK09241.1, PK09251.1_3, PK09254.1, PK09254.1_2, PK09266.1_2, PK09266.1_4, PK09275.2, PK09275.2_2, PK09276.1, PK09276.1_2, PK09289.1, PK09305.1_3, PK09310.1, PK09320.1_2, PK09324.1_2, PK09324.1_3, PK09330.1,
PK09333.1, PK09333.1_2, PK09335.1, PK09335.1_2, PK09335.1_3, PK09335.2_2, PK09349.1, PK09349.1_2, PK09355.1_3, PK09357.1, PK09370.1, PK09383.1_2, PK09389.2, PK09398.1, PK09400.1, PK09405.1, PK09405.1_2, PK09405.2, PK09405.2_2, PK09407.3, PK09408.1_2, PK09408.1_3, PK09408.4_3, PK09408.4_6, PK09411.2,
PK09418.1, PK09420.1, PK09428.1, PK09435.1_5, PK09440.1_2, PK09441.1, PK09441.1_2, PK09442.1_2, PK09446.1_8, PK09447.1_3, PK09450.1, PK09454.1, PK09454.1_2, PK09457.2, PK09457.2_2, PK09464.1, PK09478.3, PK09478.3_2, PK09494.1, PK09494.1_2, PK09502.1_2, PK09511.1, PK09513.1_2, PK09518.1, PK09520.2,
PK09526.2, PK09555.1, PK09556.1, PK09556.1_2, PK09558.1, PK09564.2, PK09574.3, PK09581.1, PK09584.1_4, PK09584.4, PK09585.1, PK09590.1, PK09594.1, PK09596.1, PK09603.1_2, PK09603.1_3, PK09608.1_2, PK09608.1_3, PK09617.1, PK09620.1, PK09620.1_2, PK09620.1_3, PK09634.1, PK09645.1, PK09648.1,
PK09648.1_2, PK09651.2, PK09653.4, PK09653.4_2, PK09653.6, PK09653.6_2, PK09654.1_2, PK09654.1_4, PK09655.1_3, PK09664.2, PK09666.1, PK09672.1_3, PK09672.4, PK09682.1, PK09684.1, PK09692.2, PK09695.1, PK09695.1_2, PK09702.1, PK09705.6_2, PK09708.1, PK09709.1, PK09709.2, PK09717.1, PK09718.1_3,
PK09721.1, PK09721.1_2, PK09726.1_2, PK09726.1_3, PK09733.1_2, PK09733.1_3, PK09735.1, PK09744.1_2, PK09744.1_3, PK09744.1_4, PK09745.2, PK09753.2, PK09765.1, PK09765.1_2, PK09765.1_3, PK09765.2, PK09773.1_2, PK09774.1, PK09775.1, PK09779.1, PK09782.1, PK09783.1, PK09783.1_4, PK09788.1, PK09796.2,
PK09805.1, PK09825.1, PK09828.1, PK09829.1, PK09829.1_2, PK09836.1, PK09842.1, PK09842.1_2, PK09845.1_3, PK09845.1_6, PK09845.2_2, PK09845.2_3, PK09848.1, PK09855.2, PK09855.2_2, PK09855.3, PK09855.3_2, PK09855.3_3, PK09857.1_4, PK09858.1, PK09885.1, PK09886.1, PK09888.1_2, PK09896.1_2, PK09898.1,
PK09898.1_2, PK09899.1_4, PK09899.2_2, PK09901.1, PK09901.1_2, PK09936.1_2, PK09937.1, PK09937.1_2, PK09938.3, PK09939.1_5, PK09946.1, PK09946.1_2, PK09948.1, PK09948.3, PK09952.8_2, PK09957.1_2, PK09957.2_2, PK09960.1, PK09965.1, PK09976.1, PK09976.1_2, PK09980.1, PK09987.1, PK09991.1, PK09997.2,
PK09997.2_2, PK09998.1, PK09998.1_4, PK10001.1, PK10001.1_2, PK10014.1, PK10020.1, PK10022.1, PK10029.1, PK10029.1_2, PK10029.1_3, PK10032.1_4, PK10032.1_6, PK10032.2, PK10041.1, PK10052.4_2, PK10056.1, PK10067.1, PK10068.1, PK10068.2, PK10071.1, PK10071.1_2, PK10074.1_2, PK10075.2, PK10080.2,
PK10080.2_2, PK10080.2_3, PK10098.1_4, PK10100.2, PK10103.1_3, PK10103.2_3, PK10122.2_3, PK10122.4_4, PK10136.1_3, PK10145.2, PK10150.1_4, PK10151.1_2, PK10153.1, PK10156.1_3, PK10165.1, PK10167.1_5, PK10200.1, PK10204.1, PK10204.2, PK10213.1, PK10213.2, PK10227.1, PK10242.2, PK10243.1_3, PK10249.1,
PK10253.1, PK10255.4, PK10259.1, PK10276.1, PK10276.1_2, PK10276.1_3, PK10282.1_2, PK10300.6, PK10300.6_3, PK10301.1, PK10301.1_3, PK10309.1_2, PK10317.1_2, PK10326.1, PK10329.1, PK10329.1_2, PK10341.1_2, PK10359.1, PK10359.1_3, PK10359.1_4, PK10377.2_3, PK10377.2_4, PK10377.3_2, PK10377.3_3, PK10407.1,
PK10407.1_2, PK10418.2, PK10422.1, PK10422.4, PK10425.1_2, PK10431.3, PK10432.2, PK10432.2_2, PK10433.2, PK10433.2_2, PK10433.3, PK10433.3_2, PK10433.5, PK10433.5_2, PK10433.5_3, PK10437.1, PK10438.1_2, PK10438.2_2, PK10448.1, PK10449.1, PK10460.1_3, PK10460.2, PK10465.1, PK10465.2, PK10468.1,
PK10468.1_2, PK10473.1, PK10473.2, PK10475.1, PK10481.1, PK10490.1, PK10490.1_2, PK10490.2, PK10490.2_2, PK10492.5, PK10505.1_4, PK10508.1, PK10508.2, PK10528.1, PK10533.2_4, PK10533.3_2, PK10534.1_2, PK10541.1, PK10548.1, PK10548.1_2, PK10556.3, PK10561.1, PK10571.2_2, PK10571.3, PK10584.2,
PK10586.1, PK10586.1_4, PK10598.1, PK10598.1_2, PK10608.4, PK10612.1_2, PK10612.1_3, PK10617.1, PK10617.1_2, PK10620.10, PK10620.12_2, PK10620.12_3, PK10620.2_2, PK10622.1_2, PK10625.1_7, PK10628.2, PK10630.1, PK10632.1, PK10632.1_2, PK10636.1, PK10636.1_2, PK10647.1_2, PK10647.2_2, PK10657.1, PK10657.1_2,
PK10672.1_2, PK10672.2_2, PK10676.2_2, PK10676.2_4, PK10684.1, PK10684.1_2, PK10691.1, PK10705.1, PK10712.11, PK10742.1, PK10745.1, PK10746.3, PK10754.4, PK10755.1, PK10768.1, PK10774.1, PK10774.1_2, PK10781.1, PK10781.1_2, PK10781.2, PK10781.2_2, PK10784.1, PK10784.2, PK10798.1, PK10798.1_2,
PK10806.1_2, PK10809.1, PK10809.1_2, PK10811.1, PK10815.1, PK10821.1, PK10821.1_3, PK10836.8_3, PK10839.1, PK10839.2, PK10840.2, PK10840.3, PK10840.4, PK10840.4_2, PK10840.5, PK10853.1, PK10853.1_2, PK10855.1_2, PK10855.1_5, PK10857.1_5, PK10865.2, PK10870.1, PK10877.1, PK10892.1, PK10897.1,
PK10900.5_3, PK10902.1, PK10903.2, PK10905.1_2, PK10905.1_4, PK10913.1, PK10917.1, PK10941.1_2, PK10941.1_3, PK10944.2, PK10944.2_2, PK10945.1_2, PK10953.3, PK10953.3_2, PK10953.4, PK10953.4_2, PK10955.1, PK10964.1, PK10977.2, PK10979.1_2, PK10983.5_21, PK10986.1_2, PK10987.1_3, PK10988.1, PK10992.1_2,
PK11000.1, PK11000.1_3, PK11002.1, PK11002.1_2, PK11003.1_2, PK11003.1_3, PK11012.1_2, PK11014.1_2, PK11014.1_3, PK11016.1, PK11016.1_2, PK11018.1_27, PK11018.1_34, PK11018.1_36, PK11018.1_39, PK11018.1_63, PK11018.3_12, PK11018.4, PK11025.1, PK11028.1, PK11032.1, PK11037.1_2, PK11044.2, PK11047.1, PK11051.1,
PK11051.1_2, PK11069.1_2, PK11070.1, PK11070.1_2, PK11070.1_3, PK11070.1_4, PK11070.1_6, PK11070.2_3, PK11070.2_4, PK11075.1, PK11083.1, PK11099.1, PK11100.1_2, PK11100.1_3, PK11100.1_4, PK11107.1, PK11107.1_2, PK11109.1_2, PK11116.1, PK11118.1, PK11118.1_2, PK11119.1_3, PK11131.1, PK11132.1, PK11136.1,
PK11155.1, PK11158.2, PK11159.1, PK11174.1, PK11175.1, PK11176.1_2, PK11176.6, PK11189.1, PK11191.1, PK11197.1, PK11197.2, PK11230.1_2, PK11232.1, PK11232.1_2, PK11238.2, PK11240.2, PK11240.4, PK11257.1, PK11259.1_5, PK11261.1_2, PK11261.3, PK11261.3_2, PK11261.3_3, PK11261.6, PK11261.6_2,
PK11279.1_3, PK11280.1, PK11280.1_2, PK11281.4, PK11283.1, PK11283.2, PK11285.2_2, PK11285.5_2, PK11310.2, PK11314.1, PK11315.1, PK11317.1, PK11317.2, PK11332.1, PK11332.1_2, PK11335.1, PK11335.2, PK11339.1, PK11340.1, PK11340.2, PK11345.2, PK11352.1, PK11357.1_4, PK11366.1, PK11368.1,
PK11368.1_2, PK11370.1, PK11386.1, PK11397.1, PK11405.1, PK11421.1, PK11423.1, PK11423.1_2, PK11423.1_3, PK11444.1_6, PK11446.1_3, PK11452.2, PK11456.1_3, PK11466.1, PK11470.2_2, PK11472.1, PK11472.1_3, PK11472.2_2, PK11478.1, PK11479.1, PK11492.1, PK11493.3, PK11493.3_2, PK11502.2, PK11502.3,
PK11502.3_2, PK11503.1, PK11505.1, PK11505.1_2, PK11506.1, PK11507.1, PK11507.1_3, PK11513.1_2, PK11524.2, PK11526.1_4, PK11529.1, PK11530.1_2, PK11550.1, PK11555.2, PK11565.1_2, PK11565.2, PK11572.1, PK11584.1, PK11591.1, PK11597.1_2, PK11597.1_3, PK11603.1_2, PK11606.1, PK11612.2, PK11617.3,
PK11617.3_2, PK11631.2, PK11631.2_2, PK11632.1, PK11632.1_2, PK11649.1, PK11662.1_2, PK11662.1_3, PK11663.2, PK11669.1_2, PK11680.1, PK11680.1_2, PK11682.1, PK11682.1_2, PK11684.3, PK11704.1, PK11704.1_2, PK11704.1_3, PK11709.1, PK11709.1_2, PK11722.1, PK11724.1_4, PK11733.1, PK11733.1_2, PK11733.1_3,
PK11733.2, PK11733.2_3, PK11737.1, PK11742.1, PK11749.1, PK11751.1, PK11751.1_2, PK11756.1, PK11756.1_4, PK11761.1, PK11771.2_3, PK11794.1, PK11796.1, PK11800.1_2, PK11801.1_5, PK11801.2_3, PK11801.6_2, PK11816.1, PK11816.1_2, PK11821.1_2, PK11825.1, PK11825.1_2, PK11829.1_22, PK11829.1_4, PK11829.1_5,
PK11829.1_6, PK11829.1_8, PK11831.2, PK11834.1_2, PK11847.1_2, PK11854.1_2, PK11855.1, PK11857.2, PK11871.1, PK11871.1_2, PK11876.2_2, PK11885.1, PK11885.3, PK11889.1, PK11889.1_2, PK11896.1, PK11897.1, PK11899.1, PK11903.1, PK11908.3, PK11908.3_2, PK11908.3_3, PK11915.1, PK11916.1, PK11929.1,
PK11929.1_2, PK11929.2, PK11930.1, PK11930.2, PK11933.1, PK11945.1_2, PK11945.4, PK11947.1, PK11949.3, PK11949.4, PK11949.6, PK11952.1, PK11955.3, PK11968.1, PK11975.1, PK11977.3_3, PK11977.3_4, PK11980.1, PK11980.1_9, PK11997.1, PK12000.1, PK12000.1_2, PK12001.1_3, PK12013.1, PK12015.1,
PK12020.1_5, PK12027.2, PK12027.2_2, PK12031.1, PK12035.1, PK12035.3, PK12041.2, PK12051.2, PK12066.1_2, PK12067.1, PK12090.1, PK12090.1_2, PK12094.3, PK12101.1, PK12101.1_2, PK12105.1, PK12105.1_2, PK12108.1, PK12113.2_2, PK12117.1, PK12127.1, PK12131.4, PK12131.4_2, PK12131.6, PK12131.6_2,
PK12132.14, PK12132.21, PK12135.1_3, PK12140.1, PK12140.1_3, PK12140.1_4, PK12143.1, PK12155.1_2, PK12159.1_2, PK12180.1, PK12195.1_2, PK12210.1, PK12210.1_2, PK12210.1_3, PK12212.1_3, PK12214.1_2, PK12218.1_2, PK12218.2, PK12231.1, PK12234.1, PK12254.1, PK12254.1_2, PK12254.1_3, PK12255.3_3, PK12264.2_5,
PK12268.1_2, PK12273.1, PK12273.1_2, PK12273.2_2, PK12273.2_3, PK12274.1_2, PK12275.4_5, PK12275.6_3, PK12283.1, PK12288.2, PK12288.2_2, PK12294.1_2, PK12299.1, PK12308.3_2, PK12308.4_3, PK12310.1, PK12313.1, PK12313.1_2, PK12343.1, PK12349.1, PK12376.1_2, PK12389.1_3, PK12389.2_3, PK12393.1_2, PK12393.2_2,
PK12394.1, PK12405.1, PK12407.1, PK12419.1, PK12422.1_2, PK12427.1_5, PK12427.1_6, PK12437.1_2, PK12444.1, PK12456.1, PK12467.1, PK12478.1_2, PK12481.1, PK12488.1, PK12488.1_2, PK12493.1_3, PK12508.1, PK12512.1, PK12523.1_2, PK12525.1_2, PK12525.2_2, PK12530.1, PK12534.1, PK12537.2, PK12539.1,
PK12551.1, PK12551.1_2, PK12552.1_2, PK12554.1, PK12554.2, PK12559.1_2, PK12562.1_5, PK12581.1, PK12588.1, PK12592.1, PK12592.1_2, PK12597.1, PK12597.1_2, PK12598.3, PK12600.1, PK12601.1, PK12601.1_2, PK12602.3, PK12602.3_2, PK12607.1, PK12616.1, PK12617.1, PK12618.3_2, PK12620.1_2, PK12625.1,
PK12636.1, PK12638.1_3, PK12638.2, PK12651.1, PK12651.1_3, PK12651.2, PK12651.2_2, PK12657.1_3, PK12657.2_3, PK12657.2_4, PK12657.2_5, PK12657.3_3, PK12663.1, PK12663.2, PK12676.1_3, PK12676.2_3, PK12680.1, PK12680.1_2, PK12705.1_2, PK12707.2_3, PK12707.2_4, PK12718.1, PK12719.1, PK12727.1_3, PK12736.1,
PK12739.2, PK12739.2_2, PK12739.2_3, PK12739.3, PK12739.3_2, PK12739.3_4, PK12745.1_2, PK12746.1_2, PK12754.1, PK12769.1, PK12769.2_2, PK12775.1_2, PK12775.2_2, PK12784.1, PK12786.1, PK12788.1, PK12796.3, PK12796.3_2, PK12796.4, PK12818.17_3, PK12819.1_2, PK12832.1_3, PK12844.1, PK12844.2, PK12848.1,
PK12849.1, PK12849.1_2, PK12849.1_3, PK12849.3, PK12850.1, PK12850.1_2, PK12854.2, PK12856.1, PK12856.1_2, PK12857.1, PK12889.1, PK12889.1_2, PK12897.1_3, PK12897.2, PK12900.1, PK12900.2, PK12902.2, PK12903.1, PK12903.1_2, PK12913.1, PK12927.1_2, PK12941.1, PK12945.1, PK12959.1, PK12959.1_2,
PK12961.1, PK12972.1_3, PK12977.1, PK12988.1, PK12988.1_2, PK12992.1_2, PK13004.1, PK13004.1_3, PK13019.1, PK13025.1, PK13041.1_3, PK13060.1_2, PK13062.1, PK13062.1_2, PK13065.1, PK13075.1, PK13089.1, PK13094.1_2, PK13098.1_3, PK13107.1_2, PK13116.1, PK13116.1_2, PK13116.1_3, PK13119.1, PK13119.1_3,
PK13121.1_2, PK13136.18, PK13136.3, PK13136.7, PK13139.1_4, PK13144.1, PK13144.1_2, PK13154.1_3, PK13155.1, PK13165.1_2, PK13165.1_4, PK13165.2, PK13172.1, PK13177.2, PK13187.1, PK13194.1, PK13205.1_2, PK13205.1_3, PK13205.1_4, PK13236.1_2, PK13258.1, PK13280.19, PK13294.2, PK13294.2_2, PK13296.1_2,
PK13296.2, PK13297.1, PK13300.1, PK13308.1, PK13311.1, PK13316.1_4, PK13327.1, PK13329.1, PK13334.1, PK13334.1_2, PK13334.1_3, PK13342.1, PK13346.1_6, PK13362.2, PK13371.1_4, PK13386.1_2, PK13386.1_3, PK13398.1, PK13398.1_3, PK13412.1, PK13414.1_5, PK13431.1, PK13431.1_3, PK13431.2, PK13443.1_2,
PK13445.1, PK13448.1, PK13448.1_3, PK13455.1_3, PK13469.1, PK13481.1_2, PK13481.1_4, PK13486.1, PK13492.1_2, PK13493.1, PK13501.1, PK13503.1_4, PK13503.1_5, PK13508.1, PK13508.1_2, PK13508.1_4, PK13508.1_5, PK13508.1_9, PK13512.1, PK13524.1, PK13527.1_2, PK13540.1, PK13540.2_2, PK13540.3, PK13545.1,
PK13550.1_2, PK13550.1_3, PK13550.2_2, PK13557.1, PK13561.1, PK13561.1_3, PK13561.1_4, PK13564.1_2, PK13567.1, PK13573.8, PK13577.1_2, PK13577.1_3, PK13577.1_4, PK13577.1_5, PK13582.3, PK13585.1, PK13585.1_2, PK13585.1_3, PK13585.1_4, PK13585.1_5, PK13590.1, PK13606.1_2, PK13609.1, PK13611.1_3, PK13616.1,
PK13616.1_2, PK13625.1, PK13646.1_3, PK13646.1_4, PK13650.2_3, PK13651.1_3, PK13660.1, PK13684.1_2, PK13684.1_3, PK13688.1_2, PK13689.1_2, PK13689.1_4, PK13692.3_8, PK13693.1, PK13696.1_3, PK13701.1, PK13701.1_2, PK13708.1, PK13710.1_3, PK13733.1_6, PK13745.1, PK13747.1, PK13747.2_2, PK13750.1, PK13751.1,
PK13758.1, PK13758.2, PK13764.1, PK13765.1_2, PK13766.3, PK13768.1_2, PK13779.1, PK13781.1, PK13794.1, PK13799.1_2, PK13799.2, PK13799.2_2, PK13799.2_3, PK13811.1, PK13816.1, PK13816.1_2, PK13831.1_2, PK13832.1, PK13835.2, PK13844.1_3, PK13866.1, PK13880.1_4, PK13880.2_2, PK13880.2_3, PK13881.1,
PK13887.1, PK13887.1_2, PK13898.1, PK13900.1_2, PK13904.1_2, PK13906.1, PK13906.1_2, PK13917.1, PK13924.1, PK13924.2, PK13930.1, PK13941.1, PK13943.1, PK13948.1, PK13948.2, PK13948.2_2, PK13954.1_5, PK13965.1, PK13965.1_2, PK13968.1, PK13982.1_2, PK13985.1_2, PK13985.2, PK13985.2_2, PK13985.3,
PK13985.3_2, PK13991.1, PK13994.1, PK14000.1, PK14006.1, PK14011.3, PK14014.1, PK14023.1, PK14023.1_2, PK14023.2, PK14024.1_2, PK14033.2, PK14034.1_4, PK14052.1, PK14053.1, PK14065.1, PK14072.1, PK14084.1, PK14086.1_2, PK14089.1, PK14089.1_2, PK14089.1_3, PK14092.2, PK14101.1, PK14108.1,
PK14108.2, PK14112.1, PK14112.1_4, PK14127.1, PK14129.1, PK14145.1, PK14146.1_2, PK14149.1, PK14167.2, PK14168.1, PK14193.1, PK14193.1_2, PK14193.1_4, PK14193.1_5, PK14202.1, PK14215.1_2, PK14216.1, PK14216.1_2, PK14227.1_2, PK14233.3, PK14240.1, PK14251.1, PK14256.1, PK14256.1_2, PK14265.1,
PK14266.1, PK14267.1, PK14270.1_2, PK14275.1, PK14275.1_2, PK14275.2, PK14337.1, PK14337.1_2, PK14337.1_3, PK14337.1_4, PK14341.1_2, PK14341.1_3, PK14345.1, PK14346.1, PK14347.1, PK14358.1, PK14358.2, PK14374.1, PK14379.1, PK14379.1_2, PK14381.1_3, PK14384.1_3, PK14384.1_6, PK14384.1_7, PK14398.2,
PK14398.2_2, PK14403.1, PK14431.1, PK14431.1_2, PK14440.1_4, PK14461.1, PK14462.1, PK14464.1, PK14467.1, PK14476.1_2, PK14481.1_2, PK14482.1, PK14488.2, PK14490.2, PK14492.1, PK14497.1_2, PK14497.2, PK14497.2_2, PK14501.1, PK14510.1, PK14510.1_2, PK14510.2, PK14510.2_2, PK14512.1, PK14514.1,
PK14521.1, PK14521.1_2, PK14528.1_2, PK14528.1_4, PK14538.1_3, PK14544.1, PK14553.1, PK14553.1_2, PK14567.1, PK14578.2, PK14581.2, PK14581.2_3, PK14588.1, PK14588.1_2, PK14590.1, PK14590.1_3, PK14620.1, PK14627.1, PK14630.1, PK14630.1_2, PK14631.1, PK14645.3, PK14656.1, PK14658.1, PK14658.1_2,
PK14662.1, PK14663.1_3, PK14663.1_4, PK14663.2, PK14665.7, PK14667.1, PK14672.1, PK14689.1, PK14689.1_2, PK14695.1, PK14698.1, PK14698.2, PK14700.2_2, PK14700.3, PK14708.1_3, PK14710.1, PK14710.2, PK14716.1_2, PK14724.1, PK14727.1, PK14739.1_2, PK14748.1_2, PK14748.1_3, PK14748.2_2, PK14748.2_3,
PK14756.1_2, PK14756.2_6, PK14756.4_3, PK14756.4_4, PK14756.5_2, PK14760.1, PK14760.1_2, PK14765.1_2, PK14766.1, PK14767.1, PK14823.1, PK14828.1, PK14829.1_2, PK14843.1, PK14852.2, PK14853.1, PK14887.1, PK14887.1_2, PK14890.2, PK14909.1, PK14909.1_2, PK14916.1_3, PK14922.1, PK14922.1_2, PK14931.1_2,
PK14951.1, PK14962.2, PK14963.1, PK14966.1_2, PK14968.1, PK14968.1_2, PK14968.1_4, PK14971.1, PK14973.1, PK14973.1_2, PK14981.2, PK14984.1, PK14996.1, PK14998.1, PK14998.1_2, PK15005.1, PK15007.1, PK15019.1_2, PK15019.1_3, PK15023.1, PK15030.1, PK15052.1, PK15055.1, PK15055.1_2, PK15059.1_2,
PK15059.1_3, PK15062.1_4, PK15071.1, PK15085.1, PK15086.1, PK15092.2_4, PK15093.1, PK15093.1_2, PK15096.1, PK15100.1, PK15100.1_3, PK15101.2, PK15110.1, PK15115.1, PK15117.1, PK15117.1_2, PK15117.2, PK15122.1, PK15122.1_2, PK15136.1_3, PK15136.2, PK15136.2_2, PK15140.1, PK15162.1, PK15164.1,
PK15164.1_2, PK15164.1_3, PK15168.1_2, PK15168.1_3, PK15168.2, PK15172.1, PK15176.1, PK15179.1, PK15186.2_2, PK15186.2_3, PK15188.1, PK15202.1_3, PK15205.1, PK15213.1_2, PK15213.1_3, PK15221.1, PK15221.1_2, PK15238.2_2, PK15239.1, PK15240.1, PK15240.1_3, PK15244.1, PK15248.1, PK15248.1_2, PK15260.1,
PK15260.1_2, PK15266.1, PK15272.1_3, PK15279.2_3, PK15294.1_2, PK15311.1_3, PK15311.2_3, PK15314.1_2, PK15315.1, PK15323.1_4, PK15323.2_5, PK15327.1, PK15329.1_3, PK15337.1, PK15353.1, PK15357.1_2, PK15365.1_2, PK15376.1_2, PK15390.1_5, PK15390.1_6, PK15399.1, PK15400.1_2, PK15400.1_3, PK15400.1_4, PK15400.2_2,
PK15400.2_3, PK15400.2_4, PK15410.1_4, PK15411.1, PK15420.1_2, PK15434.1_2, PK15434.3, PK15434.3_2, PK15450.1, PK15455.1, PK15455.1_2, PK15465.1, PK15467.1_3, PK15469.1, PK15472.1, PK15472.1_2, PK15477.1, PK15482.1, PK15483.1_2, PK15484.2, PK15493.1, PK15507.1, PK15521.1, PK15521.1_2, PK15524.1_3,
PK15540.1, PK15547.2, PK15547.2_2, PK15554.1_2, PK15554.1_3, PK15558.2, PK15564.1, PK15582.2, PK15582.2_2, PK15592.1_2, PK15592.1_3, PK15594.1_2, PK15608.1, PK15608.1_2, PK15611.1, PK15624.1, PK15628.3, PK15631.1_2, PK15632.1_3, PK15635.1, PK15637.2, PK15638.1_2, PK15647.1_2, PK15649.1, PK15652.1,
PK15665.1_2, PK15665.2_4, PK15671.2_2, PK15671.2_3, PK15675.1, PK15687.1, PK15691.2, PK15715.1, PK15723.1, PK15739.1, PK15739.1_2, PK15744.1_3, PK15744.1_4, PK15745.1, PK15745.1_2, PK15762.1_4, PK15770.1_4, PK15770.1_5, PK15770.1_6, PK15777.1, PK15785.2, PK15786.1, PK15788.1, PK15788.1_2, PK15789.1,
PK15801.1, PK15801.1_2, PK15810.1_7, PK15810.1_8, PK15821.1, PK15826.1, PK15826.1_2, PK15831.1_3, PK15831.1_4, PK15831.1_5, PK15831.1_6, PK15834.1_3, PK15834.2_3, PK15838.1_3, PK15838.1_5, PK15840.1, PK15857.1, PK15863.1, PK15863.1_3, PK15885.1, PK15885.1_2, PK15912.1, PK15943.1, PK15944.1, PK15962.2,
PK15964.1_4, PK15966.1, PK15966.1_2, PK15967.1, PK15982.1_3, PK15996.10, PK15996.14, PK15996.5, PK15999.1, PK16028.1_2, PK16028.2_2, PK16035.1_2, PK16035.2, PK16037.1_2, PK16046.1, PK16050.1_3, PK16054.1, PK16060.1_2, PK16061.1, PK16061.1_2, PK16072.1_2, PK16085.1, PK16093.1_4, PK16106.1, PK16107.2,
PK16110.1, PK16115.1, PK16115.1_3, PK16116.1_2, PK16130.1, PK16138.2_2, PK16147.1, PK16150.1, PK16155.1_2, PK16187.3, PK16196.1, PK16196.1_2, PK16196.1_4, PK16196.1_5, PK16202.1, PK16205.1, PK16205.2, PK16213.2, PK16220.1, PK16230.1, PK16234.1, PK16239.1_2, PK16239.2, PK16242.1, PK16249.2,
PK16249.3, PK16250.1, PK16250.1_2, PK16250.1_3, PK16250.3_19, PK16258.1, PK16258.4, PK16258.4_2, PK16264.1_2, PK16273.1_3, PK16273.3, PK16276.1_3, PK16278.1_2, PK16296.1, PK16296.2, PK16296.2_2, PK16296.5_3, PK16299.1_123, PK16299.1_15, PK16299.1_169, PK16299.1_175, PK16299.1_193, PK16299.1_216, PK16299.1_263, PK16299.1_294,
PK16299.1_32, PK16299.1_338, PK16299.1_368, PK16299.1_374, PK16299.1_378, PK16299.1_53, PK16309.1, PK16335.1_2, PK16335.1_3, PK16340.1_2, PK16351.1, PK16352.1_3, PK16352.2, PK16360.1_2, PK16364.1_2, PK16364.1_3, PK16367.2, PK16380.1_4, PK16382.1, PK16390.1, PK16398.1, PK16398.1_2, PK16399.1_2, PK16403.1_2, PK16403.2,
PK16404.1, PK16414.1, PK16415.1, PK16415.1_2, PK16416.2, PK16419.1, PK16421.12_7, PK16425.1, PK16448.1_2, PK16448.1_3, PK16448.2_3, PK16448.2_4, PK16457.2_7, PK16462.1, PK16462.1_2, PK16462.2, PK16462.2_2, PK16463.1, PK16470.1, PK16478.1, PK16479.1, PK16491.1, PK16491.2, PK16496.2, PK16497.1,
PK16502.1_2, PK16502.1_3, PK16506.1, PK16506.1_13, PK16506.1_20, PK16506.1_9, PK16510.1, PK16510.1_2, PK16511.1, PK16519.1, PK16519.1_2, PK16520.1, PK16527.1, PK16551.1, PK16551.1_2, PK16564.2_2, PK16566.1_3, PK16585.1, PK16585.1_2, PK16590.1_2, PK16604.1, PK16604.1_2, PK16604.1_3, PK16617.1, PK16619.1,
PK16625.1_2, PK16639.1_2, PK16639.1_3, PK16647.1, PK16647.1_2, PK16647.1_3, PK16660.1, PK16661.1, PK16662.1, PK16673.1, PK16673.1_2, PK16678.1, PK16679.1, PK16679.1_2, PK16685.1, PK16701.1_5, PK16701.2, PK16701.2_2, PK16702.4_2, PK16713.2_2, PK16724.1, PK16724.1_3, PK16727.4_3, PK16734.1, PK16752.1,
PK16752.1_2, PK16755.1, PK16756.1, PK16761.2_2, PK16761.4, PK16777.1, PK16777.1_2, PK16802.1_2, PK16809.1_4, PK16810.1, PK16813.1, PK16839.1, PK16851.1, PK16887.1, PK16894.1, PK16895.1_2, PK16895.1_5, PK16895.2, PK16897.1_4, PK16897.1_5, PK16897.2, PK16908.1, PK16914.1, PK16914.1_2, PK16922.1_2,
PK16922.1_3, PK16926.1_3, PK16932.2, PK16932.3, PK16933.1, PK16942.1, PK16955.1, PK16962.1, PK16985.1_2, PK16985.2, PK16985.2_2, PK16985.2_3, PK17016.1_2, PK17016.1_3, PK17036.1, PK17038.1, PK17040.1, PK17040.1_2, PK17042.1_3, PK17044.1, PK17056.1, PK17056.1_2, PK17074.2, PK17074.2_2, PK17086.1,
PK17088.1, PK17090.1_4, PK17094.1_2, PK17107.1, PK17118.1_2, PK17124.1, PK17125.1_2, PK17136.1_2, PK17136.2, PK17145.2, PK17154.1_2, PK17175.1, PK17175.1_2, PK17196.1, PK17196.1_2, PK17212.1, PK17217.1, PK17223.2, PK17231.1, PK17234.2, PK17234.2_2, PK17237.1, PK17241.1, PK17246.1_3, PK17250.1,
PK17250.1_3, PK17266.1, PK17266.2, PK17266.2_2, PK17266.2_3, PK17268.1, PK17269.1, PK17277.1, PK17278.1, PK17278.1_2, PK17278.1_3, PK17282.1_2, PK17286.1, PK17287.1, PK17293.1, PK17293.1_2, PK17306.1, PK17308.1_2, PK17322.1, PK17322.1_2, PK17339.1, PK17339.1_2, PK17346.1_2, PK17347.1, PK17348.1_2,
PK17350.1_2, PK17355.1, PK17368.2, PK17369.1_33, PK17369.1_4, PK17369.1_58, PK17369.1_71, PK17369.3_3, PK17369.9_14, PK17372.1, PK17376.1, PK17376.1_2, PK17383.1, PK17408.1, PK17408.1_2, PK17412.1, PK17425.1, PK17425.1_2, PK17432.1, PK17439.1, PK17448.1, PK17468.1, PK17476.1, PK17476.1_2, PK17481.1_2,
PK17487.1, PK17499.1, PK17499.1_2, PK17505.1, PK17510.1_3, PK17519.2, PK17519.2_2, PK17519.2_3, PK17524.2, PK17525.1, PK17531.2, PK17538.1, PK17539.3, PK17545.1_4, PK17548.2, PK17549.1, PK17550.1, PK17558.1, PK17560.1, PK17560.1_2, PK17560.2_2, PK17560.5, PK17561.1, PK17561.1_2, PK17561.2,
PK17561.2_2, PK17563.1, PK17566.1_2, PK17582.1_4, PK17582.2_5, PK17585.1, PK17598.1, PK17604.1, PK17604.2, PK17605.1_2, PK17607.1_2, PK17607.1_3, PK17609.1, PK17609.1_3, PK17635.1_4, PK17635.1_5, PK17640.1, PK17648.1_3, PK17663.1, PK17668.1, PK17668.1_2, PK17678.1, PK17689.1_2, PK17693.1_2, PK17698.1,
PK17701.1, PK17707.1_12, PK17707.1_37, PK17707.1_62, PK17707.1_63, PK17707.2_35, PK17720.1, PK17723.1_4, PK17726.1_8, PK17727.1, PK17727.1_2, PK17738.1, PK17738.1_2, PK17738.1_3, PK17748.1, PK17748.2, PK17751.3, PK17757.1_2, PK17757.1_3, PK17777.1, PK17797.1, PK17797.1_2, PK17802.1, PK17807.1, PK17807.1_2

Regulon: PK28394.1 targets
